A KEGG organism pathway
Organism: Streptomyces gardneri (Prokaryotes > Bacteria > Actinomycetota > Streptomyces)
Genes are placed on KEGG's reference pathway by orthology. The organism may not use every step.

[Reaction sequence 1 (genes listed for only part of it)]
Step 1: Triacylglycerol => 1,2-Diacyl-sn-glycerol. Triacylglycerol + H2O <=> 1,2-Diacyl-sn-glycerol + Fatty acid (R02250, EC 3.1.1.3). Catalysed by triacylglycerol lipase: H4W23_02015.
Step 2: 1,2-Diacyl-sn-glycerol => 1-Acylglycerol. 1,2-Diacyl-sn-glycerol + H2O <=> 1-Acylglycerol + Fatty acid (R02687, EC 3.1.1.3). Catalysed by triacylglycerol lipase: H4W23_02015.
Step 3: 1-Acylglycerol => Glycerol. Reaction R01351. No gene is listed for this step.

[Further reactions]
* 1-Acyl-sn-glycerol 3-phosphate => Phosphatidate. Phosphatidate + CoA <=> 1-Acyl-sn-glycerol 3-phosphate + Acyl-CoA (R02241, EC 2.3.1.51). Catalysed by 1-acyl-sn-glycerol-3-phosphate acyltransferase: H4W23_06020, H4W23_07735, H4W23_08850, H4W23_10740.
* 1,2-Diacyl-sn-glycerol => Triacylglycerol. Triacylglycerol + CoA <=> 1,2-Diacyl-sn-glycerol + Acyl-CoA (R02251, EC 2.3.1.20). Catalysed by wax synthase / diacylglycerol O-acyltransferase: H4W23_35505.
* sn-Glycerol 3-phosphate => Glycerol. sn-Glycerol 3-phosphate + H2O <=> Glycerol + Orthophosphate (R00841, EC 3.1.3.21). Catalysed by glycerol-1-phosphatase: H4W23_09030.
* Glycerol => sn-Glycerol 3-phosphate. ATP + Glycerol <=> ADP + sn-Glycerol 3-phosphate (R00847, EC 2.7.1.30). Catalysed by glycerol kinase: glpK (H4W23_08195).
* 1,2-Diacyl-sn-glycerol => 3-D-Glucosyl-1,2-diacylglycerol. UDP-glucose + 1,2-Diacyl-sn-glycerol <=> UDP + 3-D-Glucosyl-1,2-diacylglycerol (R02689, EC 2.4.1.336). Catalysed by 1,2-diacylglycerol 3-beta-glucosyltransferase: H4W23_14135.
* Digalactosyl-diacylglycerol => 1,2-Diacyl-3-beta-D-galactosyl-sn-glycerol. Digalactosyl-diacylglycerol + H2O <=> 1,2-Diacyl-3-beta-D-galactosyl-sn-glycerol + D-Galactose (R04470, EC 3.2.1.22). Catalysed by alpha-galactosidase: H4W23_37000, H4W23_37280, H4W23_37340, H4W23_02385.
* Glycerone => Glycerone phosphate. Phosphoenolpyruvate + Glycerone <=> Pyruvate + Glycerone phosphate (R01012, EC 2.7.1.121). Catalysed by phosphoenolpyruvate---glycerone phosphotransferase subunit DhaK: dhaK (H4W23_04415); phosphoenolpyruvate---glycerone phosphotransferase subunit DhaL: dhaL (H4W23_04420); phosphoenolpyruvate---glycerone phosphotransferase subunit DhaM: H4W23_04425.
* D-Glyceraldehyde <=> D-Glycerate. D-Glyceraldehyde + NAD+ + H2O <=> D-Glycerate + NADH + H+ (R01752, EC 1.2.1.3). Catalysed by aldehyde dehydrogenase (NAD+): H4W23_08490, H4W23_12065, H4W23_18385, H4W23_25230.
* D-Glycerate => 2-Phospho-D-glycerate. D-Glycerate + ATP <=> 2-Phospho-D-glycerate + ADP (R08572, EC 2.7.1.165). Catalysed by glycerate 2-kinase: H4W23_31880.
* Glycerol <=> D-Glyceraldehyde. Glycerol + NADP+ <=> D-Glyceraldehyde + NADPH + H+ (R01041, EC 1.1.1.2). Catalysed by alcohol dehydrogenase (NADP+): H4W23_25460.

Name of this pathway: Glycerolipid metabolism - Streptomyces gardneri
KEGG pathway sgx00561
Class: Metabolism > Lipid metabolism
